Pentose phosphate pathway in Vreelandella azerica

Class: Carbohydrate degradation. Proteins placed by automatic annotation (unreviewed entries).

Sub-pathway: D-ribose 5-phosphate from D-ribulose 5-phosphate (non-oxidative stage)
Step 1 of 1: ribose-5-phosphate isomerase (EC 5.3.1.6). Genes: rpiA (HLB35_14885, A0A7Y3TYS0)
  aldehydo-D-ribose 5-phosphate = D-ribulose 5-phosphate [RHEA:14657]

Sub-pathway: D-glyceraldehyde 3-phosphate and beta-D-fructose 6-phosphate from D-ribose 5-phosphate and D-xylulose 5-phosphate (non-oxidative stage)
Step 2 of 3: transaldolase (EC 2.2.1.2). Genes: tal (HLB35_11770, A0A7Y3XBH2)
  D-sedoheptulose 7-phosphate + D-glyceraldehyde 3-phosphate = D-erythrose 4-phosphate + beta-D-fructose 6-phosphate [RHEA:17053]

Sub-pathway: D-ribulose 5-phosphate from D-glucose 6-phosphate (oxidative stage)
Step 1 of 3: glucose-6-phosphate dehydrogenase (NADP(+)) (EC 1.1.1.49); glucose-6-phosphate dehydrogenase [NAD(P)(+)] (EC 1.1.1.363). Genes: zwf (HLB35_03360, A0A7Y3TVJ0)
  D-glucose 6-phosphate + NADP(+) = 6-phospho-D-glucono-1,5-lactone + NADPH + H(+) [RHEA:15841]
